Folate biosynthesis in Acinetobacter bohemicus ANC 3994
Subsystem of EMBL GEMs Acinetobacter bohemicus ANC 3994, a genome-scale metabolic model of Acinetobacter bohemicus ANC 3994. It holds 3 reactions and 2 genes.
The model file names no subsystems; reactions are grouped by the subsystem or pathway that their identifiers have in BiGG, VMH, KEGG or MetaCyc, so a group may be only a fragment of its pathway.

1. Dihydroneopterin aldolase
   Dihydroneopterin → Glycolaldehyde + 2 Amino 4 hydroxy 6 hydroxymethyl 7 8 dihydropteridine  (cytosol)

2. Dihydropteroate synthase
   4-Aminobenzoate + 2 Amino 4 hydroxy 6 hydroxymethyl 7 8 dihydropteridine → Dihydropteroate + H2O  (cytosol)
   Genes: WP_004648239.1

3. PABB, EC 2.6.1.85
   Chorismate + Ammonium → 4-amino-4-deoxychorismate + H2O  (cytosol)
   Genes: WP_004650955.1